Organism: Pedobacter changchengzhani. Proteins placed by automatic annotation (unreviewed entries).

Sub-pathway: CoA from (R)-pantothenate
Step 1 of 5: pantothenate kinase (EC 2.7.1.33). Genes: coaX (EZJ43_00800, A0A4R5MQI7)
  (R)-pantothenate + ATP = (R)-4'-phosphopantothenate + ADP + H(+) [RHEA:16373]
Step 3 of 5: phosphopantothenoylcysteine decarboxylase (EC 4.1.1.36); phosphopantothenate--cysteine ligase (CTP) (EC 6.3.2.5). Genes: coaBC (EZJ43_06000, A0A4R5MM82)
  N-[(R)-4-phosphopantothenoyl]-L-cysteine + H(+) = (R)-4'-phosphopantetheine + CO2 [RHEA:16793]
  (R)-4'-phosphopantothenate + L-cysteine + CTP = N-[(R)-4-phosphopantothenoyl]-L-cysteine + CMP + diphosphate + H(+) [RHEA:19397]
Step 4 of 5: pantetheine-phosphate adenylyltransferase (EC 2.7.7.3). Genes: coaD (EZJ43_11835, A0A4R5MJX6)
  (R)-4'-phosphopantetheine + ATP + H(+) = 3'-dephospho-CoA + diphosphate [RHEA:19801]
Step 5 of 5: dephospho-CoA kinase (EC 2.7.1.24). Genes: coaE (EZJ43_10175, A0A4R5MK87)
  3'-dephospho-CoA + ATP = ADP + CoA + H(+) [RHEA:18245]

Pathway: coenzyme A biosynthesis (cofactor biosynthesis) in Pedobacter changchengzhani.
